EMBL GEMs Novosphingobium pentaromativorans US6 1: Nucleotide Salvage Pathway
Organism: Novosphingobium pentaromativorans US6 1
83 reactions and 49 genes.
The model file names no subsystems; reactions are grouped by the subsystem or pathway that their identifiers have in BiGG, VMH, KEGG or MetaCyc, so a group may be only a fragment of its pathway.

1. Adenylate kinase, EC 2.7.4.3
   AMP + ATP <=> 2 ADP  (cytosol)
   Genes: WP_007011849.1

2. Adentylate kinase (GTP), EC 2.7.4.4
   AMP + GTP <=> ADP + GDP  (cytosol)
   Genes: WP_007011849.1

3. Adenylate cyclase, EC 4.6.1.1
   ATP => CAMP + Diphosphate  (cytosol)
   Genes: WP_007012148.1 or WP_007014576.1

4. 3',5'-cyclic-nucleotide phosphodiesterase, EC 3.1.4.53
   CAMP + H2O => AMP + H+  (cytosol)
   Genes: WP_007011111.1 or WP_007012156.1 or WP_007014525.1

5. AMP nucleosidase, EC 3.2.2.4
   AMP + H2O => Adenine + Alpha-D-Ribose 5-phosphate  (cytosol)
   Genes: WP_007011160.1

6. Adenine deaminase, EC 3.5.4.2
   Adenine + H+ + H2O => Hypoxanthine + Ammonium  (cytosol)
   Genes: WP_052117866.1

7. Hypoxanthine dehydrogenase, EC 1.17.1.4
   H2O + Hypoxanthine + NAD+ => H+ + NADH + Xanthine  (cytosol)
   Genes: WP_007012203.1 or WP_007013388.1 or WP_007014495.1 or WP_038575754.1

8. Xanthine dehydrogenase, EC 1.17.1.4
   H2O + NAD+ + Xanthine => H+ + NADH + Urate  (cytosol)
   Genes: WP_007012203.1 or WP_007013388.1 or WP_007014495.1 or WP_038575754.1

9. Adenine phosphoribosyltransferase, EC 2.4.2.8
   Adenine + 5-Phospho-alpha-D-ribose 1-diphosphate => AMP + Diphosphate  (cytosol)
   Genes: WP_007012750.1

10. Purine-nucleoside phosphorylase (Deoxyadenosine), EC 2.4.2.1
   Deoxyadenosine + Phosphate <=> 2-Deoxy-D-ribose 1-phosphate + Adenine  (cytosol)

11. Deoxyuridine phosphorylase, EC 2.4.2.4
   Deoxyuridine + Phosphate <=> 2-Deoxy-D-ribose 1-phosphate + Uracil  (cytosol)
   Genes: WP_007014689.1

12. Thymidine phosphorylase, EC 2.4.2.4
   Phosphate + Thymidine <=> 2-Deoxy-D-ribose 1-phosphate + Thymine  (cytosol)
   Genes: WP_007014689.1

13. Pyrimidine-nucleoside phosphorylase (uracil), EC 2.4.2.3
   Phosphate + Uridine <=> Alpha-D-Ribose 1-phosphate + Uracil  (cytosol)

14. ATP amine hydrolysis (spontaneous), EC 3.5.4.18
   ATP + H+ + H2O => ITP + Ammonium  (cytosol)
   Genes: none (spontaneous)

15. Adentylate kinase (ITP)
   AMP + ITP <=> ADP + IDP  (cytosol)
   Genes: WP_007011849.1

16. Nucleoside triphosphate pyrophosphorylase (itp), EC 3.6.1.8
   H2O + ITP => H+ + IMP + Diphosphate  (cytosol)
   Genes: WP_007015270.1

17. 5'-nucleotidase (IMP), EC 3.1.3.5
   H2O + IMP => Inosine + Phosphate  (cytosol)
   Genes: WP_007014196.1

18. Inosine hydrolase, EC 3.2.2.8
   H2O + Inosine => Hypoxanthine + D-Ribose  (cytosol)

19. Cytosine deaminase, EC 3.5.4.1
   Cytosine + H+ + H2O => Ammonium + Uracil  (cytosol)
   Genes: WP_007012175.1 or WP_007013747.1 or WP_013834534.1

20. Cytidylate kinase (CMP), EC 2.7.4.25
   ATP + CMP <=> ADP + CDP  (cytosol)
   Genes: WP_007013781.1 or WP_007013802.1 or WP_039858184.1

21. Nucleoside-diphosphate kinase (ATP:CDP), EC 2.7.4.6
   ATP + CDP <=> ADP + CTP  (cytosol)
   Genes: WP_007011310.1

22. Nucleoside triphosphate pyrophosphorylase (ctp), EC 3.6.1.8
   CTP + H2O => CMP + H+ + Diphosphate  (cytosol)
   Genes: WP_007014876.1 or WP_038576890.1

23. Ribonucleoside-diphosphate reductase (CDP), EC 1.17.4.1
   CDP + Reduced thioredoxin => DCDP + H2O + Oxidized thioredoxin  (cytosol)
   Genes: WP_007014895.1

24. Cytidylate kinase (dCMP), EC 2.7.4.25
   ATP + DCMP <=> ADP + DCDP  (cytosol)
   Genes: WP_007013781.1 or WP_007013802.1 or WP_039858184.1

25. Nucleoside-diphosphate kinase (ATP:dCDP), EC 2.7.4.6
   ATP + DCDP <=> ADP + DCTP  (cytosol)
   Genes: WP_007011310.1

26. DCTP deaminase, EC 3.5.4.13
   DCTP + H+ + H2O => DUTP + Ammonium  (cytosol)
   Genes: WP_007013018.1

27. DUTP diphosphatase, EC 3.6.1.23
   DUTP + H2O => DUMP + H+ + Diphosphate  (cytosol)
   Genes: WP_013834268.1

28. 5'-nucleotidase (dUMP), EC 3.1.3.89
   DUMP + H2O => Deoxyuridine + Phosphate  (cytosol)
   Genes: WP_007011536.1 or WP_007014196.1

29. Deoxyuridine kinase (ATP:Deoxyuridine), EC 2.7.1.21
   ATP + Deoxyuridine => ADP + DUMP + H+  (cytosol)
   Genes: WP_007013681.1

30. Thymidylate synthase, EC 2.1.1.45
   DUMP + 5,10-Methylenetetrahydrofolate => 7,8-Dihydrofolate + DTMP  (cytosol)
   Genes: WP_007014935.1

31. DTMP kinase, EC 2.7.4.9
   ATP + DTMP <=> ADP + DTDP  (cytosol)
   Genes: WP_007015236.1

32. Nucleoside-diphosphate kinase (ATP:dTDP), EC 2.7.4.6
   ATP + DTDP <=> ADP + DTTP  (cytosol)
   Genes: WP_007011310.1

33. Nucleoside triphosphate pyrophosphorylase (dttp), EC 3.6.1.19
   DTTP + H2O => DTMP + H+ + Diphosphate  (cytosol)
   Genes: WP_038576890.1

34. 5'-nucleotidase (dTMP), EC 3.1.3.89
   DTMP + H2O => Phosphate + Thymidine  (cytosol)
   Genes: WP_007011536.1 or WP_007014196.1

35. Thymidine kinase (ATP:thymidine), EC 2.7.1.21
   ATP + Thymidine => ADP + DTMP + H+  (cytosol)
   Genes: WP_007013681.1

36. Uridylate kinase (dUMP), EC 2.7.4.9
   ATP + DUMP <=> ADP + DUDP  (cytosol)
   Genes: WP_007013802.1 or WP_039858184.1

37. Nucleoside-diphosphate kinase (ATP:dUDP), EC 2.7.4.6
   ATP + DUDP <=> ADP + DUTP  (cytosol)
   Genes: WP_007011310.1

38. Nucleoside triphosphate pyrophosphorylase (dctp), EC 3.6.1.65
   DCTP + H2O => DCMP + H+ + Diphosphate  (cytosol)
   Genes: WP_007014876.1 or WP_038576890.1

39. 5'-nucleotidase (dCMP), EC 3.1.3.89
   DCMP + H2O => Deoxycytidine + Phosphate  (cytosol)
   Genes: WP_007014196.1

40. Deoxycytidine deaminase, EC 3.5.4.5
   Deoxycytidine + H+ + H2O => Deoxyuridine + Ammonium  (cytosol)
   Genes: WP_007011540.1

41. Diguanylate cyclase
   2 GTP => 2 Diphosphate + Cyclic diguanosine monophosphate  (cytosol)
   Genes: WP_007011143.1 or WP_007012214.1 or WP_007014526.1 or WP_007014639.1 or WP_007014889.1 or WP_007014913.1 or WP_007015227.1 or WP_052117982.1 or WP_052117987.1 or WP_052117994.1

42. GTP amine hydrolysis (spontaneous)
   GTP + H+ + H2O => Ammonium + XTP  (cytosol)
   Genes: none (spontaneous)

43. Nucleoside triphosphate pyrophosphorylase (xtp), EC 3.6.1.66
   H2O + XTP => H+ + Diphosphate + Xanthosine 5'-phosphate  (cytosol)
   Genes: WP_007015270.1

44. 5'-nucleotidase (XMP), EC 3.1.3.5
   H2O + Xanthosine 5'-phosphate => Phosphate + Xanthosine  (cytosol)
   Genes: WP_007014196.1

45. Linear diguanylate phosphodiesterase
   H2O + 5-Phosphoguanylyl(3->5)guanosine => 2 GMP + H+  (cytosol)

46. Guanylate kinase (GMP:ATP), EC 2.7.4.8
   ATP + GMP <=> ADP + GDP  (cytosol)
   Genes: WP_007011949.1

47. 5'-nucleotidase (GMP), EC 3.1.3.5
   GMP + H2O => Guanosine + Phosphate  (cytosol)
   Genes: WP_007014196.1

48. Guanosine kinase, EC 2.7.1.73
   ATP + Guanosine => ADP + GMP + H+  (cytosol)

49. Nucleoside-diphosphate kinase (ATP:GDP), EC 2.7.4.6
   ATP + GDP <=> ADP + GTP  (cytosol)
   Genes: WP_007011310.1

50. Nucleoside-diphosphate kinase (ATP:UDP), EC 2.7.4.6
   ATP + UDP <=> ADP + UTP  (cytosol)
   Genes: WP_007011310.1

51. Nucleoside triphosphate pyrophosphorylase (utp), EC 3.6.1.8
   H2O + UTP => H+ + Diphosphate + UMP  (cytosol)
   Genes: WP_038576890.1

52. 5'-nucleotidase (UMP), EC 3.1.3.5
   H2O + UMP => Phosphate + Uridine  (cytosol)
   Genes: WP_007011536.1 or WP_007014196.1

53. UMP kinase, EC 2.7.4.4
   ATP + UMP <=> ADP + UDP  (cytosol)
   Genes: WP_007013781.1 or WP_007013802.1 or WP_039858184.1

54. Nicotinate-nucleotide adenylyltransferase, EC 2.7.7.18
   ATP + H+ + Nicotinate D-ribonucleotide <=> Deamino-NAD+ + Diphosphate  (cytosol)
   Genes: WP_007012648.1

55. 5'-nucleotidase (XMP), EC 3.1.3.5
   H2O + Xanthosine 5'-phosphate => Phosphate + Xanthosine  (periplasm)
   Genes: WP_007012930.1

56. 5'-nucleotidase (IMP), EC 3.1.3.5
   H2O + IMP => Inosine + Phosphate  (periplasm)
   Genes: WP_007012930.1

57. 5'-nucleotidase (UMP), EC 3.1.3.5
   H2O + UMP => Phosphate + Uridine  (periplasm)
   Genes: WP_007012930.1

58. 5'-nucleotidase (dCMP), EC 3.1.3.89
   DCMP + H2O => Deoxycytidine + Phosphate  (periplasm)
   Genes: WP_007012930.1

59. 5'-nucleotidase (CMP), EC 3.1.3.91
   CMP + H2O => Cytidine + Phosphate  (cytosol)
   Genes: WP_007014196.1

60. Cytidine deaminase, EC 3.5.4.5
   Cytidine + H+ + H2O => Ammonium + Uridine  (cytosol)
   Genes: WP_007011540.1

61. 5'-nucleotidase (CMP), EC 3.1.3.91
   CMP + H2O => Cytidine + Phosphate  (periplasm)
   Genes: WP_007012930.1

62. 5'-nucleotidase (dTMP), EC 3.1.3.89
   DTMP + H2O => Phosphate + Thymidine  (periplasm)
   Genes: WP_007012930.1

63. 5'-nucleotidase (dAMP), EC 3.1.3.89
   DAMP + H2O => Deoxyadenosine + Phosphate  (periplasm)
   Genes: WP_007012930.1

64. 5'-nucleotidase (AMP), EC 3.1.3.5
   AMP + H2O => Adenosine + Phosphate  (cytosol)
   Genes: WP_007014196.1

65. Adenosine kinase, EC 2.7.1.74
   Adenosine + ATP => ADP + AMP + H+  (cytosol)
   Genes: WP_007011849.1 or WP_007012561.1

66. 5'-nucleotidase (AMP), EC 3.1.3.5
   AMP + H2O => Adenosine + Phosphate  (periplasm)
   Genes: WP_007012930.1

67. 5'-nucleotidase (dGMP), EC 3.1.3.89
   DGMP + H2O => Deoxyguanosine + Phosphate  (periplasm)
   Genes: WP_007012930.1

68. 5'-nucleotidase (GMP), EC 3.1.3.5
   GMP + H2O => Guanosine + Phosphate  (periplasm)
   Genes: WP_007012930.1

69. Nucleoside triphosphate pyrophosphorylase (gtp), EC 3.6.1.8
   GTP + H2O => GMP + H+ + Diphosphate  (cytosol)
   Genes: WP_038576890.1

70. Nucleoside triphosphate pyrophosphorylase (atp), EC 3.6.1.8
   ATP + H2O => AMP + H+ + Diphosphate  (cytosol)
   Genes: WP_038576890.1

71. Ribonucleoside-diphosphate reductase (ADP), EC 1.17.4.1
   ADP + Reduced thioredoxin => DADP + H2O + Oxidized thioredoxin  (cytosol)
   Genes: WP_007014895.1

72. Deoxyadenylate kinase, EC 2.7.4.3
   ATP + DAMP <=> ADP + DADP  (cytosol)
   Genes: WP_007011849.1 or WP_007015015.1

73. Nucleoside-diphosphate kinase (ATP:dADP), EC 2.7.4.6
   ATP + DADP <=> ADP + DATP  (cytosol)
   Genes: WP_007011310.1

74. Nucleoside triphosphate pyrophosphorylase (datp), EC 3.6.1.19
   DATP + H2O => DAMP + H+ + Diphosphate  (cytosol)
   Genes: WP_038576890.1

75. 5'-nucleotidase (dAMP), EC 3.1.3.89
   DAMP + H2O => Deoxyadenosine + Phosphate  (cytosol)
   Genes: WP_007014196.1

76. Ribonucleoside-diphosphate reductase (GDP), EC 1.17.4.1
   GDP + Reduced thioredoxin => DGDP + H2O + Oxidized thioredoxin  (cytosol)
   Genes: WP_007014895.1

77. Deoxyguanylate kinase (dGMP:ATP), EC 2.7.4.8
   ATP + DGMP <=> ADP + DGDP  (cytosol)
   Genes: WP_007011949.1

78. Nucleoside-diphosphate kinase (ATP:dGDP), EC 2.7.4.6
   ATP + DGDP <=> ADP + DGTP  (cytosol)
   Genes: WP_007011310.1

79. Nucleoside triphosphate pyrophosphorylase (dgtp), EC 3.6.1.19
   DGTP + H2O => DGMP + H+ + Diphosphate  (cytosol)
   Genes: WP_038576890.1

80. 5'-nucleotidase (dGMP), EC 3.1.3.89
   DGMP + H2O => Deoxyguanosine + Phosphate  (cytosol)
   Genes: WP_007014196.1

81. Nucleoside triphosphate tripolyhydrolase, EC 3.1.5.1
   DGTP + H2O => Deoxyguanosine + Inorganic triphosphate  (cytosol)
   Genes: WP_038575406.1

82. Ribonucleoside-diphosphate reductase (UDP), EC 1.17.4.1
   Reduced thioredoxin + UDP => DUDP + H2O + Oxidized thioredoxin  (cytosol)
   Genes: WP_007014895.1

83. Ribonucleoside-triphosphate reductase (ATP) (flavodoxin)
   ATP + Flavodoxin (reduced) - obsolete => DATP + H2O + Flavodoxin (oxidized) - obsolete  (cytosol)